Organism: Alectoria fallacina. Proteins placed by automatic annotation (unreviewed entries).

Other members. Genes: GUT1 (ALECFALPRED_007753, A0A8H3EX64)

Pathway: glycerol degradation via glycerol kinase pathway (polyol metabolism) in Alectoria fallacina.
